Protein lipoylation via endogenous pathway in Chitinimonas arctica

Class: Protein modification. Proteins placed by automatic annotation (unreviewed entries).

Sub-pathway: protein N(6)-(lipoyl)lysine from octanoyl-[acyl-carrier-protein]
Step 1 of 2: lipoyl(octanoyl) transferase (EC 2.3.1.181). Genes: lipB (FNU76_06860, A0A516SD75)
  octanoyl-[ACP] + L-lysyl-[protein] = N(6)-octanoyl-L-lysyl-[protein] + holo-[ACP] + H(+) [RHEA:17665]
Step 2 of 2: lipoyl synthase (EC 2.8.1.8). Genes: lipA (FNU76_06855, A0A516SD63)
  [[Fe-S] cluster scaffold protein carrying a second [4Fe-4S](2+) cluster] + N(6)-octanoyl-L-lysyl-[protein] + 2 oxidized [2Fe-2S]-[ferredoxin] + 2 S-adenosyl-L-methionine + 4 H(+) = [[Fe-S] cluster scaffold protein] + N(6)-[(R)-dihydrolipoyl]-L-lysyl-[protein] + 4 Fe(3+) + 2 hydrogen sulfide + 2 5'-deoxyadenosine + 2 L-methionine + 2 reduced [2Fe-2S]-[ferredoxin] [RHEA:16585]
